IMP biosynthesis via de novo pathway in Melghirimyces profundicolus

Class: Purine metabolism. Proteins placed by automatic annotation (unreviewed entries).

Sub-pathway: IMP from 5-formamido-1-(5-phospho-D-ribosyl)imidazole-4-carboxamide
Step 1 of 1: IMP cyclohydrolase (EC 3.5.4.10); phosphoribosylaminoimidazolecarboxamide formyltransferase (EC 2.1.2.3). Genes: purH (C8P63_13614, A0A2T6B3L6)
  IMP + H2O = 5-formamido-1-(5-phospho-D-ribosyl)imidazole-4-carboxamide [RHEA:18445]
  (6R)-10-formyltetrahydrofolate + 5-amino-1-(5-phospho-beta-D-ribosyl)imidazole-4-carboxamide = 5-formamido-1-(5-phospho-D-ribosyl)imidazole-4-carboxamide + (6S)-5,6,7,8-tetrahydrofolate [RHEA:22192]

Sub-pathway: N(1)-(5-phospho-D-ribosyl)glycinamide from 5-phospho-alpha-D-ribose 1-diphosphate
Step 1 of 2: amidophosphoribosyltransferase (EC 2.4.2.14). Genes: purF (C8P63_13611, A0A2T6B3I2)
  5-phospho-beta-D-ribosylamine + L-glutamate + diphosphate = 5-phospho-alpha-D-ribose 1-diphosphate + L-glutamine + H2O [RHEA:14905]
Step 2 of 2: phosphoribosylamine--glycine ligase (EC 6.3.4.13). Genes: purD (C8P63_13616, A0A2T6B3K4)
  5-phospho-beta-D-ribosylamine + glycine + ATP = N(1)-(5-phospho-beta-D-ribosyl)glycinamide + ADP + phosphate + H(+) [RHEA:17453]

Sub-pathway: N(2)-formyl-N(1)-(5-phospho-D-ribosyl)glycinamide from N(1)-(5-phospho-D-ribosyl)glycinamide (10-formyl THF route)
Step 1 of 1: phosphoribosylglycinamide formyltransferase 1 (EC 2.1.2.2). Genes: purN (C8P63_13613, A0A2T6B3K0)
  N(1)-(5-phospho-beta-D-ribosyl)glycinamide + (6R)-10-formyltetrahydrofolate = N(2)-formyl-N(1)-(5-phospho-beta-D-ribosyl)glycinamide + (6S)-5,6,7,8-tetrahydrofolate + H(+) [RHEA:15053]

Sub-pathway: 5-amino-1-(5-phospho-D-ribosyl)imidazole from N(2)-formyl-N(1)-(5-phospho-D-ribosyl)glycinamide
Step 1 of 2: phosphoribosylformylglycinamidine synthase (EC 6.3.5.3). Genes: purL (C8P63_13610, A0A2T6B3G6), purS (C8P63_1368, A0A2T6B3H9)
  N(2)-formyl-N(1)-(5-phospho-beta-D-ribosyl)glycinamide + L-glutamine + ATP + H2O = 2-formamido-N(1)-(5-O-phospho-beta-D-ribosyl)acetamidine + L-glutamate + ADP + phosphate + H(+) [RHEA:17129]
Step 1 of 2: phosphoribosylformylglycinamidine synthase (EC 6.3.5.3); glutaminase (EC 3.5.1.2). Genes: purQ (C8P63_1369, A0A2T6B3G5)
  N(2)-formyl-N(1)-(5-phospho-beta-D-ribosyl)glycinamide + L-glutamine + ATP + H2O = 2-formamido-N(1)-(5-O-phospho-beta-D-ribosyl)acetamidine + L-glutamate + ADP + phosphate + H(+) [RHEA:17129]
  L-glutamine + H2O = L-glutamate + NH4(+) [RHEA:15889]
Step 2 of 2: phosphoribosylformylglycinamidine cyclo-ligase (EC 6.3.3.1). Genes: purM (C8P63_13612, A0A2T6B3I3)
  2-formamido-N(1)-(5-O-phospho-beta-D-ribosyl)acetamidine + ATP = 5-amino-1-(5-phospho-beta-D-ribosyl)imidazole + ADP + phosphate + H(+) [RHEA:23032]

Sub-pathway: 5-amino-1-(5-phospho-D-ribosyl)imidazole-4-carboxylate from 5-amino-1-(5-phospho-D-ribosyl)imidazole (N5-CAIR route)
Step 1 of 2: 5-(carboxyamino)imidazole ribonucleotide synthase (EC 6.3.4.18). Genes: purK (C8P63_1365, A0A2T6B3M4)
  5-amino-1-(5-phospho-beta-D-ribosyl)imidazole + hydrogencarbonate + ATP = 5-carboxyamino-1-(5-phospho-D-ribosyl)imidazole + ADP + phosphate + 2 H(+) [RHEA:19317]
Step 2 of 2: 5-(carboxyamino)imidazole ribonucleotide mutase (EC 5.4.99.18). Genes: purE (C8P63_1364, A0A2T6B3K6)
  5-carboxyamino-1-(5-phospho-D-ribosyl)imidazole + H(+) = 5-amino-1-(5-phospho-D-ribosyl)imidazole-4-carboxylate [RHEA:13193]

Sub-pathway: 5-amino-1-(5-phospho-D-ribosyl)imidazole-4-carboxamide from 5-amino-1-(5-phospho-D-ribosyl)imidazole-4-carboxylate
Step 1 of 2: phosphoribosylaminoimidazolesuccinocarboxamide synthase (EC 6.3.2.6). Genes: purC (C8P63_1367, A0A2T6B3M0)
  5-amino-1-(5-phospho-D-ribosyl)imidazole-4-carboxylate + L-aspartate + ATP = (2S)-2-[5-amino-1-(5-phospho-beta-D-ribosyl)imidazole-4-carboxamido]succinate + ADP + phosphate + 2 H(+) [RHEA:22628]
Step 2 of 2: adenylosuccinate lyase (EC 4.3.2.2). Genes: C8P63_1366 (A0A2T6B3J3)
  N(6)-(1,2-dicarboxyethyl)-AMP = fumarate + AMP [RHEA:16853]
  (2S)-2-[5-amino-1-(5-phospho-beta-D-ribosyl)imidazole-4-carboxamido]succinate = 5-amino-1-(5-phospho-beta-D-ribosyl)imidazole-4-carboxamide + fumarate [RHEA:23920]
